One subsystem of EMBL GEMs Bacillus vireti DSM 15602, a genome-scale metabolic model of Bacillus vireti DSM 15602: 5 reactions and 5 genes.
The model file names no subsystems; reactions are grouped by the subsystem or pathway that their identifiers have in BiGG, VMH, KEGG or MetaCyc, so a group may be only a fragment of its pathway.

- O2 + Catechol => 2-Hydroxymuconate semialdehyde in the cytosol. Catechol 2 3 dioxygenase (EC 1.13.11.2), encoded by WP_024028298.1.
- H2O + NAD+ + 2-Hydroxymuconate semialdehyde => 3 H+ + NADH + 2-Hydroxymuconate in the cytosol. 2 Hydroxymuconate semialdehyde (EC 1.2.1.85), encoded by WP_024028814.1.
- 2-Hydroxymuconate <=> 4-oxalocrotonate in the cytosol. 4 oxalocrotonate tautomerase (EC 5.3.2.6), encoded by WP_034724189.1.
- H+ + 4-oxalocrotonate => CO2 + 2-Oxopent-4-enoate in the cytosol. 4 oxalocrotonate decarboxylase, encoded by WP_024026360.1.
- H2O + 2-Hydroxymuconate semialdehyde => Formate + 2 H+ + 2-Oxopent-4-enoate in the cytosol. 2 hydroxymuconic semi aldehyde (EC 3.7.1.9), encoded by WP_024028297.1.

Genes: WP_024026360.1, WP_034724189.1, WP_024028298.1, WP_024028814.1, WP_024028297.1

Subsystem: Aromatic Compounds Degradation, Toluene Pathway